Organism: Allium sativum
Source: MapMan bin assignment (PLAZA 5.0)

Genes assigned to this bin (10):
Asa0G05630 Asa1G01135 Asa0G03239 Asa6G05852 Asa2G01621 Asa2G03730 Asa4G06589 Asa0G01641 Asa4G05463 Asa5G02719

MapMan bin: Protein biosynthesis > organelle machinery > plastidial ribosome > small ribosomal subunit proteome > component psRPS11
Identifier: 17.7.2.2.11
Parent bin: Protein biosynthesis > organelle machinery > plastidial ribosome > small ribosomal subunit proteome
